One subsystem of ecMitoYeast (mitoYeast-GEM), a genome-scale metabolic model of Saccharomyces cerevisiae S288C: 184 reactions and 23 genes (part 1 of 2).

reaction | equation | compartment | EC | gene rule | PMID
acetyl-CoA C-acyltransferase (palmitoyl-CoA) (No1) | 3-oxooctadecanoyl-CoA [peroxisome] + CoA [peroxisome] + 1.8769e-05 holo_prot_P27796 [cytoplasm] -> acetyl-CoA [peroxisome] + palmitoyl-CoA [peroxisome] | several | - | POT1 | -
acyl-CoA oxidase (hexadecanoyl-CoA) (No1) | oxygen [peroxisome] + palmitoyl-CoA [peroxisome] + 3.5613e-06 holo_prot_P13711 [cytoplasm] -> hexadec-2-enoyl-CoA [peroxisome] + hydrogen peroxide [peroxisome] | several | - | POX1 | -
fatty-acid--CoA ligase (hexadecanoate) (reversible) (No1) | AMP [peroxisome] + diphosphate [peroxisome] + palmitoyl-CoA [peroxisome] + 0.00079271 holo_prot_P39518 [cytoplasm] -> ATP [peroxisome] + CoA [peroxisome] + palmitate [peroxisome] | several | - | FAA2 | -
fatty-acid--CoA ligase (hexadecanoate) (No1) | ATP [peroxisome] + CoA [peroxisome] + palmitate [peroxisome] + 0.0095785 holo_prot_P39518 [cytoplasm] -> AMP [peroxisome] + diphosphate [peroxisome] + palmitoyl-CoA [peroxisome] | several | - | FAA2 | -
acetyl-CoA C-acyltransferase (tetracosanoyl-CoA) (No1) | 3-oxohexacosanoyl-CoA [peroxisome] + CoA [peroxisome] + 1.8769e-05 holo_prot_P27796 [cytoplasm] -> acetyl-CoA [peroxisome] + tetracosanoyl-CoA [peroxisome] | several | - | POT1 | -
acyl-CoA oxidase (tetracosanoyl-CoA) (No1) | oxygen [peroxisome] + tetracosanoyl-CoA [peroxisome] + 3.2337e-05 holo_prot_P13711 [cytoplasm] -> hydrogen peroxide [peroxisome] + trans-tetracos-2-enoyl-CoA [peroxisome] | several | - | POX1 | -
acetyl-CoA C-acyltransferase (myristoyl-CoA) (No1) | 3-oxopalmitoyl-CoA [peroxisome] + CoA [peroxisome] + 1.8769e-05 holo_prot_P27796 [cytoplasm] -> acetyl-CoA [peroxisome] + myristoyl-CoA [peroxisome] | several | - | POT1 | -
acyl-CoA oxidase (tetradecanoyl-CoA) (No1) | myristoyl-CoA [peroxisome] + oxygen [peroxisome] + 3.2337e-05 holo_prot_P13711 [cytoplasm] -> hydrogen peroxide [peroxisome] + trans-tetradec-2-enoyl-CoA [peroxisome] | several | - | POX1 | -
fatty-acid--CoA ligase (tetradecanoate) (reversible) (No1) | AMP [peroxisome] + diphosphate [peroxisome] + myristoyl-CoA [peroxisome] + 0.00079271 holo_prot_P39518 [cytoplasm] -> ATP [peroxisome] + CoA [peroxisome] + myristate [peroxisome] | several | - | FAA2 | -
fatty-acid--CoA ligase (tetradecanoate) (No1) | ATP [peroxisome] + CoA [peroxisome] + myristate [peroxisome] + 0.0095785 holo_prot_P39518 [cytoplasm] -> AMP [peroxisome] + diphosphate [peroxisome] + myristoyl-CoA [peroxisome] | several | - | FAA2 | -
acetyl-CoA C-acyltransferase (lauroyl-CoA) (No1) | 3-oxotetradecanoyl-CoA [peroxisome] + CoA [peroxisome] + 1.8769e-05 holo_prot_P27796 [cytoplasm] -> acetyl-CoA [peroxisome] + lauroyl-CoA [peroxisome] | several | - | POT1 | -
acyl-CoA oxidase (dodecanoyl-CoA) (No1) | lauroyl-CoA [peroxisome] + oxygen [peroxisome] + 3.2337e-05 holo_prot_P13711 [cytoplasm] -> hydrogen peroxide [peroxisome] + trans-dodec-2-enoyl-CoA [peroxisome] | several | - | POX1 | -
fatty-acid--CoA ligase (dodecanoate) (reversible) (No1) | AMP [peroxisome] + diphosphate [peroxisome] + lauroyl-CoA [peroxisome] + 0.00079271 holo_prot_P39518 [cytoplasm] -> ATP [peroxisome] + CoA [peroxisome] + laurate [peroxisome] | several | - | FAA2 | -
fatty-acid--CoA ligase (dodecanoate) (No1) | ATP [peroxisome] + CoA [peroxisome] + laurate [peroxisome] + 0.0095785 holo_prot_P39518 [cytoplasm] -> AMP [peroxisome] + diphosphate [peroxisome] + lauroyl-CoA [peroxisome] | several | - | FAA2 | -
acetyl-CoA C-acyltransferase (octanoyl-CoA) (No1) | 3-oxodecanoyl-CoA [peroxisome] + CoA [peroxisome] + 1.8769e-05 holo_prot_P27796 [cytoplasm] -> acetyl-CoA [peroxisome] + octanoyl-CoA [peroxisome] | several | - | POT1 | -
acyl-CoA oxidase (octanoyl-CoA) (No1) | octanoyl-CoA [peroxisome] + oxygen [peroxisome] + 8.0051e-05 holo_prot_P13711 [cytoplasm] -> hydrogen peroxide [peroxisome] + trans-oct-2-enoyl-CoA [peroxisome] | several | - | POX1 | -
fatty-acid--CoA ligase (octanoate) (reversible) (No1) | AMP [peroxisome] + diphosphate [peroxisome] + octanoyl-CoA [peroxisome] + 0.00079271 holo_prot_P39518 [cytoplasm] -> ATP [peroxisome] + CoA [peroxisome] + octanoate [peroxisome] | several | - | FAA2 | -
fatty-acid--CoA ligase (octanoate) (No1) | ATP [peroxisome] + CoA [peroxisome] + octanoate [peroxisome] + 0.0095785 holo_prot_P39518 [cytoplasm] -> AMP [peroxisome] + diphosphate [peroxisome] + octanoyl-CoA [peroxisome] | several | - | FAA2 | -
acetyl-CoA C-acyltransferase (decanoyl-CoA) (No1) | 3-oxolauroyl-CoA [peroxisome] + CoA [peroxisome] + 1.8769e-05 holo_prot_P27796 [cytoplasm] -> acetyl-CoA [peroxisome] + decanoyl-CoA [peroxisome] | several | - | POT1 | -
acyl-CoA oxidase (decanoyl-CoA) (No1) | decanoyl-CoA [peroxisome] + oxygen [peroxisome] + 0.00018155 holo_prot_P13711 [cytoplasm] -> hydrogen peroxide [peroxisome] + trans-dec-2-enoyl-CoA [peroxisome] | several | - | POX1 | -
fatty-acid--CoA ligase (decanoate) (reversible) (No1) | AMP [peroxisome] + decanoyl-CoA [peroxisome] + diphosphate [peroxisome] + 0.00079271 holo_prot_P39518 [cytoplasm] -> ATP [peroxisome] + CoA [peroxisome] + decanoate [peroxisome] | several | - | FAA2 | -
fatty-acid--CoA ligase (decanoate) (No1) | ATP [peroxisome] + CoA [peroxisome] + decanoate [peroxisome] + 0.0095785 holo_prot_P39518 [cytoplasm] -> AMP [peroxisome] + decanoyl-CoA [peroxisome] + diphosphate [peroxisome] | several | - | FAA2 | -
acetyl-Coa carboxylase (No1) | acetyl-CoA + ATP + bicarbonate + 2.354e-05 holo_prot_P32874 -> ADP + H+ + malonyl-CoA + phosphate | mitochondrion | - | HFA1 | -
malonyl-CoA-ACP transacylase (No1) | malonyl-CoA + ACP1 + 2.7778e-06 holo_prot_P32463 + 2.7778e-06 holo_prot_Q12283 -> carboxyacetyl-ACP + CoA | mitochondrion | - | ACP1 and MCT1 | -
B-ketoacyl-ACP synthase (acetoacetyl-ACP) (No1) | acetyl-ACP + carboxyacetyl-ACP + H+ + 5.0413e-07 holo_prot_P32463 + 5.0413e-07 holo_prot_P39525 -> CO2 + ACP1 + acetoacetyl-ACP | mitochondrion | - | CEM1 and ACP1 | -
3-oxoacyl-ACP reductase (3-hydroxybutanoyl-ACP) (No1) | H+ + NADPH + acetoacetyl-ACP + 2.3641e-06 holo_prot_P35731 -> NADP(+) + 3-hydroxybutanoyl-ACP | mitochondrion | - | OAR1 | -
B-ketoacyl-ACP synthase (3-oxo-hexanoyl-ACP) (No1) | carboxyacetyl-ACP + H+ + butanoyl-ACP + 5.0413e-07 holo_prot_P32463 + 5.0413e-07 holo_prot_P39525 -> CO2 + ACP1 + 3-oxo-hexanoyl-ACP | mitochondrion | - | CEM1 and ACP1 | -
3-oxoacyl-ACP reductase (3-hydroxyhexanoyl-ACP) (No1) | H+ + NADPH + 3-oxo-hexanoyl-ACP + 2.3641e-06 holo_prot_P35731 -> NADP(+) + 3-hydroxyhexanoyl-ACP | mitochondrion | - | OAR1 | -
B-ketoacyl-ACP synthase (3-oxo-octanoyl-ACP) (No1) | carboxyacetyl-ACP + H+ + hexanoyl-ACP + 5.0413e-07 holo_prot_P32463 + 5.0413e-07 holo_prot_P39525 -> CO2 + ACP1 + 3-oxo-octanoyl-ACP | mitochondrion | - | CEM1 and ACP1 | -
3-oxoacyl-ACP reductase (3-hydroxyoctanoyl-ACP) (No1) | H+ + NADPH + 3-oxo-octanoyl-ACP + 2.3641e-06 holo_prot_P35731 -> NADP(+) + 3-hydroxyoctanoyl-ACP | mitochondrion | - | OAR1 | -
malonyl-CoA-ACP transacylase (reversible) (No1) | carboxyacetyl-ACP + CoA + 0.00023148 holo_prot_P32463 + 0.00023148 holo_prot_Q12283 -> malonyl-CoA + ACP1 | mitochondrion | - | ACP1 and MCT1 | -
acyl-CoA oxidase (hexacosanoyl-CoA) (No1) | hexacosanoyl-CoA [peroxisome] + oxygen [peroxisome] + 3.2337e-05 holo_prot_P13711 [cytoplasm] -> hydrogen peroxide [peroxisome] + trans-hexacos-2-enoyl-CoA [peroxisome] | several | - | POX1 | -
enoyl-ACP reductase (butanoyl-ACP) (No1) | H+ + NADPH + trans-but-2-enoyl-ACP + 0.0064599 holo_prot_P38071 -> NADP(+) + butanoyl-ACP | mitochondrion | - | ETR1 | -
enoyl-ACP reductase (hexanoyl-ACP) (No1) | H+ + NADPH + trans-hex-2-enoyl-ACP + 0.0064599 holo_prot_P38071 -> NADP(+) + hexanoyl-ACP | mitochondrion | - | ETR1 | -
enoyl-ACP reductase (octanoyl-ACP) (No1) | H+ + NADPH + trans-oct-2-enoyl-ACP + 0.0064599 holo_prot_P38071 -> NADP(+) + octanoyl-ACP | mitochondrion | - | ETR1 | -
acetyl-CoA C-acyltransferase (acetyl-CoA) (No1) | CoA [peroxisome] + acetoacetyl-CoA [peroxisome] + 1.8769e-05 holo_prot_P27796 [cytoplasm] -> 2 acetyl-CoA [peroxisome] | several | - | POT1 | -
acetyl-CoA C-acyltransferase (butanoyl-CoA) (No1) | CoA [peroxisome] + 3-oxohexanoyl-CoA [peroxisome] + 1.8769e-05 holo_prot_P27796 [cytoplasm] -> acetyl-CoA [peroxisome] + butanoyl-CoA [peroxisome] | several | - | POT1 | -
acyl-CoA oxidase (butanoyl-CoA) (No1) | oxygen [peroxisome] + butanoyl-CoA [peroxisome] + 3.2337e-05 holo_prot_P13711 [cytoplasm] -> hydrogen peroxide [peroxisome] + but-2-enoyl-CoA [peroxisome] | several | - | POX1 | -
acetyl-CoA C-acyltransferase (hexanoyl-CoA) (No1) | CoA [peroxisome] + 3-oxooctanoyl-CoA [peroxisome] + 1.8769e-05 holo_prot_P27796 [cytoplasm] -> acetyl-CoA [peroxisome] + hexanoyl-CoA [peroxisome] | several | - | POT1 | -
acyl-CoA oxidase (hexanoyl-CoA) (No1) | oxygen [peroxisome] + hexanoyl-CoA [peroxisome] + 3.2337e-05 holo_prot_P13711 [cytoplasm] -> hydrogen peroxide [peroxisome] + trans-hex-2-enoyl-CoA [peroxisome] | several | - | POX1 | -
acetyl-CoA C-acyltransferase (stearoyl-CoA) (No1) | CoA [peroxisome] + 3-oxoicosanoyl-CoA [peroxisome] + 1.8769e-05 holo_prot_P27796 [cytoplasm] -> acetyl-CoA [peroxisome] + stearoyl-CoA [peroxisome] | several | - | POT1 | -
acyl-CoA oxidase (octadecanoyl-CoA) (No1) | oxygen [peroxisome] + stearoyl-CoA [peroxisome] + 3.2337e-05 holo_prot_P13711 [cytoplasm] -> hydrogen peroxide [peroxisome] + trans-octadec-2-enoyl-CoA [peroxisome] | several | - | POX1 | -
fatty-acid--CoA ligase (octadecanoate), peroxisome (reversible) (No1) | AMP [peroxisome] + diphosphate [peroxisome] + stearoyl-CoA [peroxisome] + 0.00079271 holo_prot_P39518 [cytoplasm] -> ATP [peroxisome] + CoA [peroxisome] + stearate [peroxisome] | several | - | FAA2 | -
fatty-acid--CoA ligase (octadecanoate), peroxisome (No1) | ATP [peroxisome] + CoA [peroxisome] + stearate [peroxisome] + 0.0095785 holo_prot_P39518 [cytoplasm] -> AMP [peroxisome] + diphosphate [peroxisome] + stearoyl-CoA [peroxisome] | several | - | FAA2 | -
acetyl-CoA C-acyltransferase (icosanoyl-CoA) (No1) | CoA [peroxisome] + 3-oxodocosanoyl-CoA [peroxisome] + 1.8769e-05 holo_prot_P27796 [cytoplasm] -> acetyl-CoA [peroxisome] + icosanoyl-CoA [peroxisome] | several | - | POT1 | -
acyl-CoA oxidase (icosanoyl-CoA) (No1) | oxygen [peroxisome] + icosanoyl-CoA [peroxisome] + 3.2337e-05 holo_prot_P13711 [cytoplasm] -> hydrogen peroxide [peroxisome] + trans-icos-2-enoyl-CoA [peroxisome] | several | - | POX1 | -
acetyl-CoA C-acyltransferase (docosanoyl-CoA) (No1) | CoA [peroxisome] + 3-oxotetracosanoyl-CoA [peroxisome] + 1.8769e-05 holo_prot_P27796 [cytoplasm] -> acetyl-CoA [peroxisome] + docosanoyl-CoA [peroxisome] | several | - | POT1 | -
acyl-CoA oxidase (docosanoyl-CoA) (No1) | oxygen [peroxisome] + docosanoyl-CoA [peroxisome] + 3.2337e-05 holo_prot_P13711 [cytoplasm] -> hydrogen peroxide [peroxisome] + trans-docos-2-enoyl-CoA [peroxisome] | several | - | POX1 | -
acetyl-CoA C-acyltransferase (cis-tetradec-7-enoyl-CoA) (No1) | CoA [peroxisome] + 3-oxo-cis-hexadec-9-enoyl-CoA [peroxisome] + 1.8769e-05 holo_prot_P27796 [cytoplasm] -> acetyl-CoA [peroxisome] + cis-tetradec-7-enoyl-CoA [peroxisome] | several | - | POT1 | -
acyl-CoA oxidase (cis-tetradec-7-enoyl-CoA) (No1) | oxygen [peroxisome] + cis-tetradec-7-enoyl-CoA [peroxisome] + 3.2337e-05 holo_prot_P13711 [cytoplasm] -> hydrogen peroxide [peroxisome] + trans-2,cis-7-tetradecadienoyl-CoA [peroxisome] | several | - | POX1 | -
acetyl-CoA C-acyltransferase (cis-dodec-5-enoyl-CoA) (No1) | CoA [peroxisome] + 3-oxo-cis-tetradec-7-enoyl-CoA [peroxisome] + 1.8769e-05 holo_prot_P27796 [cytoplasm] -> acetyl-CoA [peroxisome] + cis-dodec-5-enoyl-CoA [peroxisome] | several | - | POT1 | -
acyl-CoA oxidase (cis-dodec-5-enoyl-CoA) (No1) | oxygen [peroxisome] + cis-dodec-5-enoyl-CoA [peroxisome] + 3.2337e-05 holo_prot_P13711 [cytoplasm] -> hydrogen peroxide [peroxisome] + trans-2,cis-5-dodecadienoyl-CoA [peroxisome] | several | - | POX1 | -
acetyl-CoA C-acyltransferase (cis-dec-3-enoyl-CoA) (No1) | CoA [peroxisome] + 3-oxo-cis-dodec-5-enoyl-CoA [peroxisome] + 1.8769e-05 holo_prot_P27796 [cytoplasm] -> acetyl-CoA [peroxisome] + cis-dec-3-enoyl-CoA [peroxisome] | several | - | POT1 | -
acetyl-CoA C-acyltransferase (cis-hexadec-7-enoyl-CoA) (No1) | CoA [peroxisome] + 3-oxo-cis-octadec-9-enoyl-CoA [peroxisome] + 1.8769e-05 holo_prot_P27796 [cytoplasm] -> acetyl-CoA [peroxisome] + cis-hexadec-7-enoyl-CoA [peroxisome] | several | - | POT1 | -
acyl-CoA oxidase (cis-hexadec-7-enoyl-CoA) (No1) | oxygen [peroxisome] + cis-hexadec-7-enoyl-CoA [peroxisome] + 3.2337e-05 holo_prot_P13711 [cytoplasm] -> hydrogen peroxide [peroxisome] + trans-2,cis-7-hexadecadienoyl-CoA [peroxisome] | several | - | POX1 | -
acetyl-CoA C-acyltransferase (cis-tetradec-5-enoyl-CoA) (No1) | CoA [peroxisome] + 3-oxo-cis-hexadec-7-enoyl-CoA [peroxisome] + 1.8769e-05 holo_prot_P27796 [cytoplasm] -> acetyl-CoA [peroxisome] + cis-tetradec-5-enoyl-CoA [peroxisome] | several | - | POT1 | -
acyl-CoA oxidase (cis-tetradec-5-enoyl-CoA) (No1) | oxygen [peroxisome] + cis-tetradec-5-enoyl-CoA [peroxisome] + 3.2337e-05 holo_prot_P13711 [cytoplasm] -> hydrogen peroxide [peroxisome] + trans-2,cis-5-tetradecadienoyl-CoA [peroxisome] | several | - | POX1 | -
acetyl-CoA C-acyltransferase (cis-dodec-3-enoyl-CoA) (No1) | CoA [peroxisome] + 3-oxo-cis-tetradec-5-enoyl-CoA [peroxisome] + 1.8769e-05 holo_prot_P27796 [cytoplasm] -> acetyl-CoA [peroxisome] + cis-dodec-3-enoyl-CoA [peroxisome] | several | - | POT1 | -
acetyl-CoA C-acetyltransferase (No1) | 2 acetyl-CoA + 3.0864e-07 holo_prot_P41338 -> acetoacetyl-CoA + CoA | cytoplasm | - | ERG10 | -
acetyl-CoA C-acetyltransferase (reversible) (No1) | acetoacetyl-CoA + CoA + 5.5556e-11 holo_prot_P41338 -> 2 acetyl-CoA | cytoplasm | - | ERG10 | -
acetyl-CoA carboxylase, reaction (No1) | acetyl-CoA + ATP + bicarbonate + 8.5022e-06 holo_prot_Q00955 -> ADP + H+ + malonyl-CoA + phosphate | cytoplasm | - | ACC1 | -
fatty-acyl-CoA synthase (n-C16:0CoA) (No1) | acetyl-CoA + 21 H+ + 7 malonyl-CoA + 14 NADPH + 0.00017854 holo_prot_P07149 + 0.00017854 holo_prot_P19097 -> 7 CO2 + 7 CoA + 7 H2O + 14 NADP(+) + palmitoyl-CoA | cytoplasm | - | FAS1 and FAS2 | -
fatty-acyl-CoA synthase (n-C18:0CoA) (No1) | acetyl-CoA + 24 H+ + 8 malonyl-CoA + 16 NADPH + 0.000204045 holo_prot_P07149 + 0.000204045 holo_prot_P19097 -> 8 CO2 + 8 CoA + 8 H2O + 16 NADP(+) + stearoyl-CoA | cytoplasm | - | FAS1 and FAS2 | -
elongase I (3-oxotetradecanoyl-CoA) (No1) | lauroyl-CoA [endoplasmic reticulum membrane] + malonyl-CoA [endoplasmic reticulum membrane] + H+ [endoplasmic reticulum membrane] + 0.00010288 holo_prot_P39540 [cytoplasm] -> CO2 [endoplasmic reticulum membrane] + CoA [endoplasmic reticulum membrane] + 3-oxotetradecanoyl-CoA [endoplasmic reticulum membrane] | several | - | ELO1 | -
B-ketoacyl-CoA reductase ((S)-3-hydroxytetradecanoyl-CoA) (No1) | H+ [endoplasmic reticulum membrane] + 3-oxotetradecanoyl-CoA [endoplasmic reticulum membrane] + NADPH [endoplasmic reticulum membrane] + 2.3641e-06 holo_prot_P38286 [cytoplasm] -> NADP(+) [endoplasmic reticulum membrane] + (S)-3-hydroxytetradecanoyl-CoA [endoplasmic reticulum membrane] | several | - | IFA38 | -
B-hydroxyacyl-CoA dehydratase (trans-tetradec-2-enoyl-CoA) (No1) | (S)-3-hydroxytetradecanoyl-CoA [endoplasmic reticulum membrane] + 2.9551e-10 holo_prot_P40857 [cytoplasm] -> H2O [endoplasmic reticulum membrane] + trans-tetradec-2-enoyl-CoA [endoplasmic reticulum membrane] | several | - | PHS1 | -
trans-2-enoyl-CoA reductase (n-C14:0CoA) (No1) | H+ [endoplasmic reticulum membrane] + NADPH [endoplasmic reticulum membrane] + trans-tetradec-2-enoyl-CoA [endoplasmic reticulum membrane] + 0.0064599 holo_prot_Q99190 [cytoplasm] -> myristoyl-CoA [endoplasmic reticulum membrane] + NADP(+) [endoplasmic reticulum membrane] | several | - | TSC13 | -
elongase I (3-oxopalmitoyl-CoA) (No1) | malonyl-CoA [endoplasmic reticulum membrane] + H+ [endoplasmic reticulum membrane] + myristoyl-CoA [endoplasmic reticulum membrane] + 2.0129e-05 holo_prot_P39540 [cytoplasm] -> CO2 [endoplasmic reticulum membrane] + CoA [endoplasmic reticulum membrane] + 3-oxopalmitoyl-CoA [endoplasmic reticulum membrane] | several | - | ELO1 | -
B-ketoacyl-CoA reductase ((S)-3-hydroxypalmitoyl-CoA) (No1) | H+ [endoplasmic reticulum membrane] + 3-oxopalmitoyl-CoA [endoplasmic reticulum membrane] + NADPH [endoplasmic reticulum membrane] + 2.3641e-06 holo_prot_P38286 [cytoplasm] -> NADP(+) [endoplasmic reticulum membrane] + (S)-3-hydroxypalmitoyl-CoA [endoplasmic reticulum membrane] | several | - | IFA38 | -
B-hydroxyacyl-CoA dehydratase (trans-hexadec-2-enoyl-CoA) (No1) | (S)-3-hydroxypalmitoyl-CoA [endoplasmic reticulum membrane] + 2.9551e-10 holo_prot_P40857 [cytoplasm] -> H2O [endoplasmic reticulum membrane] + trans-hexadec-2-enoyl-CoA [endoplasmic reticulum membrane] | several | - | PHS1 | -
trans-2-enoyl-CoA reductase (n-C16:0CoA) (No1) | H+ [endoplasmic reticulum membrane] + NADPH [endoplasmic reticulum membrane] + trans-hexadec-2-enoyl-CoA [endoplasmic reticulum membrane] + 0.0064599 holo_prot_Q99190 [cytoplasm] -> palmitoyl-CoA [endoplasmic reticulum membrane] + NADP(+) [endoplasmic reticulum membrane] | several | - | TSC13 | -
elongase II (3-oxooctadecanoyl-CoA) (No1) | malonyl-CoA [endoplasmic reticulum membrane] + H+ [endoplasmic reticulum membrane] + palmitoyl-CoA [endoplasmic reticulum membrane] + 0.00010288 holo_prot_P25358 [cytoplasm] -> CO2 [endoplasmic reticulum membrane] + CoA [endoplasmic reticulum membrane] + 3-oxooctadecanoyl-CoA [endoplasmic reticulum membrane] | several | - | ELO2 | -
B-ketoacyl-CoA reductase (3-hydroxyoctadecanoyl-CoA) (No1) | H+ [endoplasmic reticulum membrane] + 3-oxooctadecanoyl-CoA [endoplasmic reticulum membrane] + NADPH [endoplasmic reticulum membrane] + 2.3641e-06 holo_prot_P38286 [cytoplasm] -> NADP(+) [endoplasmic reticulum membrane] + 3-hydroxyoctadecanoyl-CoA [endoplasmic reticulum membrane] | several | - | IFA38 | -
B-hydroxyacyl-CoA dehydratase (trans-octadec-2-enoyl-CoA) (No1) | 3-hydroxyoctadecanoyl-CoA [endoplasmic reticulum membrane] + 2.9551e-10 holo_prot_P40857 [cytoplasm] -> H2O [endoplasmic reticulum membrane] + trans-octadec-2-enoyl-CoA [endoplasmic reticulum membrane] | several | - | PHS1 | -
trans-2-enoyl-CoA reductase (n-C18:0CoA) (No1) | H+ [endoplasmic reticulum membrane] + NADPH [endoplasmic reticulum membrane] + trans-octadec-2-enoyl-CoA [endoplasmic reticulum membrane] + 0.0064599 holo_prot_Q99190 [cytoplasm] -> stearoyl-CoA [endoplasmic reticulum membrane] + NADP(+) [endoplasmic reticulum membrane] | several | - | TSC13 | -
elongase II or III (3-oxoicosanoyl-CoA) (arm) | malonyl-CoA + H+ + stearoyl-CoA -> pmet_r_2157 | endoplasmic reticulum membrane | - | ELO2 or ELO3 | -
elongase II or III (3-oxoicosanoyl-CoA) (No1) | 0.00010288 holo_prot_P25358 [cytoplasm] + pmet_r_2157 [endoplasmic reticulum membrane] -> CO2 [endoplasmic reticulum membrane] + CoA [endoplasmic reticulum membrane] + 3-oxoicosanoyl-CoA [endoplasmic reticulum membrane] | several | - | ELO2 | -
B-ketoacyl-CoA reductase (3-hydroxyicosanoyl-CoA) (No1) | H+ [endoplasmic reticulum membrane] + 3-oxoicosanoyl-CoA [endoplasmic reticulum membrane] + NADPH [endoplasmic reticulum membrane] + 2.3641e-06 holo_prot_P38286 [cytoplasm] -> NADP(+) [endoplasmic reticulum membrane] + 3-hydroxyicosanoyl-CoA [endoplasmic reticulum membrane] | several | - | IFA38 | -
B-hydroxyacyl-CoA dehydratase (trans-icos-2-enoyl-CoA) (No1) | 3-hydroxyicosanoyl-CoA [endoplasmic reticulum membrane] + 2.9551e-10 holo_prot_P40857 [cytoplasm] -> H2O [endoplasmic reticulum membrane] + trans-icos-2-enoyl-CoA [endoplasmic reticulum membrane] | several | - | PHS1 | -
trans-2-enoyl-CoA reductase (n-C20:0CoA) (No1) | H+ [endoplasmic reticulum membrane] + NADPH [endoplasmic reticulum membrane] + trans-icos-2-enoyl-CoA [endoplasmic reticulum membrane] + 0.0064599 holo_prot_Q99190 [cytoplasm] -> icosanoyl-CoA [endoplasmic reticulum membrane] + NADP(+) [endoplasmic reticulum membrane] | several | - | TSC13 | -
elongase II or III (3-oxodocosanoyl-CoA) (arm) | malonyl-CoA + H+ + icosanoyl-CoA -> pmet_r_2158 | endoplasmic reticulum membrane | - | ELO2 or ELO3 | -
elongase II or III (3-oxodocosanoyl-CoA) (No1) | 0.00010288 holo_prot_P25358 [cytoplasm] + pmet_r_2158 [endoplasmic reticulum membrane] -> CO2 [endoplasmic reticulum membrane] + CoA [endoplasmic reticulum membrane] + 3-oxodocosanoyl-CoA [endoplasmic reticulum membrane] | several | - | ELO2 | -
B-ketoacyl-CoA reductase (3-hydroxydocosanoyl-CoA) (No1) | H+ [endoplasmic reticulum membrane] + 3-oxodocosanoyl-CoA [endoplasmic reticulum membrane] + NADPH [endoplasmic reticulum membrane] + 2.3641e-06 holo_prot_P38286 [cytoplasm] -> NADP(+) [endoplasmic reticulum membrane] + 3-hydroxydocosanoyl-CoA [endoplasmic reticulum membrane] | several | - | IFA38 | -
B-hydroxyacyl-CoA dehydratase (trans-docos-2-enoyl-CoA) (No1) | 3-hydroxydocosanoyl-CoA [endoplasmic reticulum membrane] + 2.9551e-10 holo_prot_P40857 [cytoplasm] -> H2O [endoplasmic reticulum membrane] + trans-docos-2-enoyl-CoA [endoplasmic reticulum membrane] | several | - | PHS1 | -
trans-2-enoyl-CoA reductase (n-C22:0CoA) (No1) | H+ [endoplasmic reticulum membrane] + NADPH [endoplasmic reticulum membrane] + trans-docos-2-enoyl-CoA [endoplasmic reticulum membrane] + 0.0064599 holo_prot_Q99190 [cytoplasm] -> docosanoyl-CoA [endoplasmic reticulum membrane] + NADP(+) [endoplasmic reticulum membrane] | several | - | TSC13 | -
elongase II or III (3-oxotetracosanoyl-CoA) (arm) | malonyl-CoA + H+ + docosanoyl-CoA -> pmet_r_2159 | endoplasmic reticulum membrane | - | ELO2 or ELO3 | -
elongase II or III (3-oxotetracosanoyl-CoA) (No1) | 0.00010288 holo_prot_P25358 [cytoplasm] + pmet_r_2159 [endoplasmic reticulum membrane] -> CO2 [endoplasmic reticulum membrane] + CoA [endoplasmic reticulum membrane] + 3-oxotetracosanoyl-CoA [endoplasmic reticulum membrane] | several | - | ELO2 | -
B-ketoacyl-CoA reductase (3-hydroxytetracosanoyl-CoA) (No1) | H+ [endoplasmic reticulum membrane] + 3-oxotetracosanoyl-CoA [endoplasmic reticulum membrane] + NADPH [endoplasmic reticulum membrane] + 2.3641e-06 holo_prot_P38286 [cytoplasm] -> NADP(+) [endoplasmic reticulum membrane] + 3-hydroxytetracosanoyl-CoA [endoplasmic reticulum membrane] | several | - | IFA38 | -
B-hydroxyacyl-CoA dehydratase (trans-tetracos-2-enoyl-CoA) (No1) | 3-hydroxytetracosanoyl-CoA [endoplasmic reticulum membrane] + 2.9551e-10 holo_prot_P40857 [cytoplasm] -> H2O [endoplasmic reticulum membrane] + trans-tetracos-2-enoyl-CoA [endoplasmic reticulum membrane] | several | - | PHS1 | -
trans-2-enoyl-CoA reductase (n-C24:0CoA) (No1) | H+ [endoplasmic reticulum membrane] + NADPH [endoplasmic reticulum membrane] + trans-tetracos-2-enoyl-CoA [endoplasmic reticulum membrane] + 0.0064599 holo_prot_Q99190 [cytoplasm] -> tetracosanoyl-CoA [endoplasmic reticulum membrane] + NADP(+) [endoplasmic reticulum membrane] | several | - | TSC13 | -
elongase III (3-oxohexacosanoyl-CoA) (No1) | malonyl-CoA [endoplasmic reticulum membrane] + H+ [endoplasmic reticulum membrane] + tetracosanoyl-CoA [endoplasmic reticulum membrane] + 0.00010288 holo_prot_P40319 [cytoplasm] -> CO2 [endoplasmic reticulum membrane] + CoA [endoplasmic reticulum membrane] + 3-oxohexacosanoyl-CoA [endoplasmic reticulum membrane] | several | - | ELO3 | -
B-ketoacyl-CoA reductase ((S)-3-hydroxyhexacosanoyl-CoA) (No1) | H+ [endoplasmic reticulum membrane] + 3-oxohexacosanoyl-CoA [endoplasmic reticulum membrane] + NADPH [endoplasmic reticulum membrane] + 2.3641e-06 holo_prot_P38286 [cytoplasm] -> NADP(+) [endoplasmic reticulum membrane] + (S)-3-hydroxyhexacosanoyl-CoA [endoplasmic reticulum membrane] | several | - | IFA38 | -
B-hydroxyacyl-CoA dehydratase (trans-hexacos-2-enoyl-CoA) (No1) | (S)-3-hydroxyhexacosanoyl-CoA [endoplasmic reticulum membrane] + 2.9551e-10 holo_prot_P40857 [cytoplasm] -> H2O [endoplasmic reticulum membrane] + trans-hexacos-2-enoyl-CoA [endoplasmic reticulum membrane] | several | - | PHS1 | -
trans-2-enoyl-CoA reductase (n-C26:0CoA) (No1) | H+ [endoplasmic reticulum membrane] + NADPH [endoplasmic reticulum membrane] + trans-hexacos-2-enoyl-CoA [endoplasmic reticulum membrane] + 0.0064599 holo_prot_Q99190 [cytoplasm] -> NADP(+) [endoplasmic reticulum membrane] + hexacosanoyl-CoA [endoplasmic reticulum membrane] | several | - | TSC13 | -

Subsystem: Fatty acid metabolism